Clusters of the STRING functional association network
Organism: Cronobacter dublinensis subsp. dublinensis LMG 23823

Mixed, incl. Regulation of cell killing, and Prokaryotic cytochrome b561: ALB66381.1, ALB66382.1, ALB66383.1, solA, ALB66386.1
Mixed, incl. 5TMR of 5TMR-LYT, and Programmed cell death: ALB65421.1, ALB67422.1, ALB67423.1, dusC, ALB67441.1, ALB67442.1, ALB67444.1, ALB67634.1, ALB67635.1, ALB67636.1, ALB67637.1, ALB68608.1, ALB68609.1, ALB68610.1, ALB68913.1, ALB68611.1
Mixed, incl. 5TMR of 5TMR-LYT, and Programmed cell death: ALB65421.1, ALB67422.1, ALB67423.1, dusC, ALB67441.1, ALB67442.1, ALB67444.1, ALB67634.1, ALB67635.1, ALB67636.1, ALB67637.1
5TMR of 5TMR-LYT, and cheY-homologous receiver domain: ALB65421.1, ALB67422.1, ALB67423.1, ALB67636.1, ALB67637.1
Mixed, incl. Alkylbase DNA N-glycosylase activity, and Acetyltransferase (GNAT) domain: ALB68608.1, ALB68609.1, ALB68610.1, ALB68913.1, ALB68611.1
Mostly uncharacterized, incl. Peptidase family U32, and Vitamin B6 metabolic process: ALB65014.1, ALB65215.1, ALB68757.1, ALB65317.1, ALB65319.1, mtgA, ALB65321.1, ALB65322.1, ALB65351.1, ALB65366.1, ALB65367.1, ALB65368.1, ALB65369.1, ALB65370.1, ALB65890.1, ALB65937.1, ALB65938.1, ALB65939.1, rnk, ALB66030.1, ALB66037.1, ALB66139.1, ALB66632.1, ALB66645.1, ALB66647.1, pdxH, pdxY, ALB66684.1, ALB66764.1, ALB66775.1, ALB66857.1, ALB66884.1, ALB67415.1, pbpG, pdxJ, sprT, ALB68092.1, ALB68093.1, ALB68095.1, yqgF, ALB68484.1, ALB68567.1
Mixed, incl. Peptidase family U32, and Vitamin B6 biosynthetic process: ALB65317.1, ALB65319.1, mtgA, ALB65321.1, ALB65322.1, ALB65351.1, ALB65366.1, ALB65367.1, ALB65368.1, ALB65369.1, ALB65370.1, ALB66645.1, ALB66647.1, pdxH, pdxY, ALB66764.1, ALB66857.1, ALB66884.1, ALB67415.1, pdxJ, sprT, ALB68092.1, ALB68093.1, ALB68095.1, yqgF, ALB68484.1
Mixed, incl. Peptidase family U32, and RNA capping: ALB65317.1, ALB65319.1, mtgA, ALB65321.1, ALB65322.1, ALB65351.1, ALB65366.1, ALB65367.1, ALB65368.1, ALB65369.1, ALB65370.1, ALB66764.1, ALB66857.1, ALB66884.1, ALB67415.1, sprT, ALB68092.1, ALB68093.1, ALB68095.1, yqgF, ALB68484.1
Mixed, incl. Peptidase family U32, and RNA capping: ALB65366.1, ALB65367.1, ALB65368.1, ALB65369.1, ALB65370.1, ALB66857.1, ALB66884.1, ALB67415.1, sprT, ALB68092.1, ALB68093.1, ALB68095.1, yqgF
Peptidase family U32, and SCP-2 sterol transfer family: ALB65366.1, ALB65367.1, ALB65368.1, ALB65369.1, ALB65370.1
Mixed, incl. RNA capping, and Ribonucleoside-diphosphate reductase activity: sprT, ALB68092.1, ALB68093.1, ALB68095.1, yqgF
Mixed, incl. Transglycosylase, and Regulation of lipid metabolic process: ALB65317.1, ALB65319.1, mtgA, ALB65321.1, ALB65322.1
Vitamin B6 biosynthetic process, and Enzyme inhibitor activity: ALB66645.1, ALB66647.1, pdxH, pdxY, pdxJ
Mixed, incl. Haloacid dehalogenase-like hydrolase, and NlpC/P60 family: ALB65014.1, ALB65215.1, ALB68757.1, ALB65890.1, ALB65937.1, ALB65938.1, ALB65939.1, rnk, ALB66030.1, ALB66037.1, ALB66139.1, ALB66632.1, ALB66684.1, ALB66775.1, pbpG, ALB68567.1
Haloacid dehalogenase-like hydrolase, and Sucrose-6F-phosphate phosphohydrolase: ALB65014.1, ALB65215.1, ALB68757.1, ALB65890.1, ALB66139.1, ALB66684.1
Aldonate transmembrane transport, and RNA polymerase binding: ALB65937.1, ALB65938.1, ALB65939.1, rnk, ALB66030.1
Mixed, incl. Iron ion transport, and Menaquinone metabolic process: menA, ALB65498.1, ALB65548.1, ALB65665.1, ALB65666.1, ALB65667.1, ALB65668.1, btuF, ALB65759.1, ALB65760.1, ALB66016.1, ALB66017.1, ALB66018.1, ALB66019.1, entF, ALB66083.1, ALB66352.1, ALB66353.1, ALB66354.1, ALB66355.1, ALB66428.1, btuC, btuD, menI, ALB66743.1, ALB66744.1, ALB66824.1, ALB66825.1, ALB68834.1, ALB68835.1, ALB66981.1, ALB66983.1, ALB67068.1, ALB67359.1, ALB67526.1, ALB67548.1, menC, menB, menH, menD, menF, ALB67555.1, rbn, ALB67663.1, entH, ALB67682.1, ALB67683.1, entE, ALB67685.1, ALB67686.1, ALB67687.1, ALB67688.1, ALB67689.1, ALB67690.1, ALB67787.1, ALB68195.1, ALB68196.1, feoA, feoB, feoC
Mixed, incl. Iron ion transport, and Biosynthesis of siderophore group nonribosomal peptides: ALB65498.1, ALB65548.1, ALB65665.1, ALB65666.1, ALB65667.1, ALB65668.1, btuF, ALB65759.1, ALB65760.1, ALB66016.1, ALB66017.1, ALB66018.1, ALB66019.1, entF, ALB66352.1, ALB66353.1, ALB66354.1, ALB66355.1, ALB66428.1, btuC, btuD, ALB66743.1, ALB66744.1, ALB66824.1, ALB66825.1, ALB68834.1, ALB68835.1, ALB66981.1, ALB66983.1, ALB67068.1, ALB67526.1, ALB67663.1, entH, ALB67682.1, ALB67683.1, entE, ALB67685.1, ALB67686.1, ALB67687.1, ALB67688.1, ALB67689.1, ALB67690.1, ALB68195.1, ALB68196.1, feoA, feoB, feoC
Mixed, incl. Iron ion transport, and Biosynthesis of siderophore group nonribosomal peptides: ALB65498.1, ALB65548.1, ALB65665.1, ALB65666.1, ALB65667.1, ALB65668.1, btuF, ALB65759.1, ALB65760.1, ALB66016.1, ALB66017.1, ALB66018.1, ALB66019.1, entF, ALB66428.1, btuC, btuD, ALB66743.1, ALB66744.1, ALB66824.1, ALB66825.1, ALB68834.1, ALB68835.1, ALB66981.1, ALB66983.1, ALB67068.1, ALB67526.1, entH, ALB67682.1, ALB67683.1, entE, ALB67685.1, ALB67686.1, ALB67687.1, ALB67688.1, ALB67689.1, ALB67690.1, ALB68195.1, ALB68196.1
Iron ion transport, and Biosynthesis of siderophore group nonribosomal peptides: ALB65498.1, ALB65665.1, ALB65666.1, ALB65667.1, ALB65668.1, btuF, ALB65759.1, ALB65760.1, ALB66016.1, ALB66017.1, ALB66018.1, ALB66019.1, entF, ALB66428.1, btuC, btuD, ALB66743.1, ALB66744.1, ALB68834.1, ALB68835.1, ALB66981.1, ALB66983.1, entH, ALB67682.1, ALB67683.1, entE, ALB67685.1, ALB67686.1, ALB67687.1, ALB67688.1, ALB67689.1, ALB67690.1, ALB68195.1, ALB68196.1
Biosynthesis of siderophore group nonribosomal peptides, and Siderophore transmembrane transporter activity: ALB65498.1, ALB65759.1, ALB65760.1, ALB66016.1, ALB66017.1, ALB66018.1, ALB66019.1, entF, ALB66428.1, ALB66743.1, ALB66744.1, ALB68834.1, ALB68835.1, ALB66981.1, ALB66983.1, entH, ALB67682.1, ALB67683.1, entE, ALB67685.1, ALB68195.1, ALB68196.1
Biosynthesis of siderophore group nonribosomal peptides, and TonB dependent receptor: ALB65759.1, ALB65760.1, ALB66016.1, ALB66017.1, ALB66018.1, ALB66019.1, entF, ALB66428.1, ALB68834.1, ALB68835.1, ALB66981.1, entH, ALB67682.1, ALB67683.1, entE, ALB67685.1
Biosynthesis of siderophore group nonribosomal peptides, and Enterochelin esterase activity: ALB66016.1, ALB66018.1, ALB66019.1, entF, ALB66428.1, entH, ALB67682.1, ALB67683.1, entE, ALB67685.1
Biosynthesis of siderophore group nonribosomal peptides: entH, ALB67682.1, ALB67683.1, entE, ALB67685.1
Mixed, incl. PQQ-like domain, and MotA/TolQ/ExbB proton channel family: ALB65498.1, ALB66744.1, ALB66983.1, ALB68195.1, ALB68196.1
Mixed, incl. Regulation of DNA replication, and rRNA (guanine-N7)-methylation: mnmG, gidB, trmE, rnpA, dnaA, recF, ALB65970.1, hda
Mixed, incl. FecCD transport family, and Periplasmic binding protein: ALB65665.1, ALB65666.1, ALB65667.1, ALB65668.1, btuF, btuC, btuD, ALB67686.1, ALB67687.1, ALB67688.1, ALB67689.1, ALB67690.1
Cobalamin transport, and Iron ion import across plasma membrane: ALB65665.1, ALB65666.1, ALB65667.1, ALB65668.1, btuF, btuC, btuD
FecCD transport family, and Periplasmic binding protein: ALB67686.1, ALB67687.1, ALB67688.1, ALB67689.1, ALB67690.1
Dyp-type peroxidase family , and Iron ion transmembrane transporter activity: ALB66352.1, ALB66353.1, ALB66354.1, ALB66355.1, ALB67663.1
Menaquinone metabolic process, and tRNA 3-trailer cleavage: menA, ALB66083.1, menI, ALB67359.1, ALB67548.1, menC, menB, menH, menD, menF, ALB67555.1, rbn, ALB67787.1
Menaquinone metabolic process: ALB67548.1, menC, menB, menH, menD, menF
Mixed, incl. Predicted membrane protein (DUF2238), and Chorismate mutase type II: ampG, ALB66920.1, ALB68179.1, ALB68180.1, ALB68181.1, ALB68182.1
Mixed, incl. Organic phosphonate metabolic process, and EamA-like transporter family: ALB65026.1, ALB65029.1, ALB65030.1, ALB65410.1, ALB65411.1, ALB65412.1, ALB66189.1, ALB66216.1, ALB66217.1, ALB66631.1, ALB66810.1, ALB67001.1, ALB68846.1, ALB67055.1, ALB68188.1, phnH
Mixed, incl. SEC-C motif, and Uncharacterised MFS-type transporter YbfB: ALB66631.1, ALB66810.1, ALB67001.1, ALB68846.1, ALB67055.1
Mixed, incl. Organic phosphonate metabolic process, and Bacterial regulatory proteins, tetR family: ALB65026.1, ALB65029.1, ALB65030.1, ALB66216.1, ALB66217.1, ALB68188.1, phnH
Mixed, incl. FAD binding domain, and Phosphopantetheine: ALB64988.1, ALB64989.1, ALB64990.1, ALB64992.1, ALB64993.1, ALB64995.1, ALB64996.1, ALB64997.1, ALB64998.1, ALB64999.1, ALB65000.1, ALB65001.1, ALB65002.1, ALB65003.1
Mixed, incl. Phosphopantetheine attachment site, and Negative regulation of DNA-binding transcription factor activity: ALB64988.1, ALB64990.1, ALB64992.1, ALB64993.1, ALB64995.1
Mixed, incl. Monooxygenase, and 4-aminobutyrate transaminase activity: ALB64998.1, ALB64999.1, ALB65000.1, ALB65001.1, ALB65002.1, ALB65003.1
Mixed, incl. Uracil catabolic process, and Endoribonuclease L-PSP: sstT, ALB65400.1, ALB65401.1, ALB65402.1, ALB65403.1, rlmG, ALB65413.1, ALB65756.1, ALB65757.1, ALB66180.1, ALB66181.1, ALB66182.1, rlmF, ALB66341.1, rutF, rutE, rutD, rutC, rutB, rutA, ALB66348.1, ALB67095.1, ALB67221.1, ALB67222.1, ALB67223.1, cmoA, cmoB
